# RNA biosynthesis > RNA polymerase II-dependent transcription > transcription co-activation > MEDIATOR complex > head module > component MED18

Organism: Quercus lobata
Source: MapMan bin assignment (PLAZA 5.0)

Genes assigned to this bin (1):
- LOC115974261 (mediator of RNA polymerase II transcription subunit)

Identifier: 15.3.4.4.1.5
Parent bin: RNA biosynthesis > RNA polymerase II-dependent transcription > transcription co-activation > MEDIATOR complex > head module
